Tetrahydrofolate biosynthesis in Agathobacter ruminis

Class: Cofactor biosynthesis. Proteins placed by automatic annotation (unreviewed entries).

Sub-pathway: 2-amino-4-hydroxy-6-hydroxymethyl-7,8-dihydropteridine diphosphate from 7,8-dihydroneopterin triphosphate
Step 4 of 4: 2-amino-4-hydroxy-6-hydroxymethyldihydropteridine diphosphokinase (EC 2.7.6.3); dihydroneopterin aldolase (EC 4.1.2.25). Genes: CSX02_10190 (A0A2G3E1C7)
  6-hydroxymethyl-7,8-dihydropterin + ATP = (7,8-dihydropterin-6-yl)methyl diphosphate + AMP + H(+) [RHEA:11412]
  7,8-dihydroneopterin = 6-hydroxymethyl-7,8-dihydropterin + glycolaldehyde [RHEA:10540]

Sub-pathway: 7,8-dihydrofolate from 2-amino-4-hydroxy-6-hydroxymethyl-7,8-dihydropteridine diphosphate and 4-aminobenzoate
Step 1 of 2: dihydropteroate synthase (EC 2.5.1.15). Genes: folP (CSX02_10185, A0A2G3E1S0)
  (7,8-dihydropterin-6-yl)methyl diphosphate + 4-aminobenzoate = 7,8-dihydropteroate + diphosphate [RHEA:19949]

Sub-pathway: 5,6,7,8-tetrahydrofolate from 7,8-dihydrofolate
Step 1 of 1: dihydrofolate reductase (EC 1.5.1.3). Genes: CSX02_09940 (A0A2G3E135)
  (6S)-5,6,7,8-tetrahydrofolate + NADP(+) = 7,8-dihydrofolate + NADPH + H(+) [RHEA:15009]
